One subsystem of EMBL GEMs Arenimonas oryziterrae DSM 21050 YC6267, a genome-scale metabolic model of Arenimonas oryziterrae DSM 21050 YC6267: 17 reactions and 13 genes.
The model file names no subsystems; reactions are grouped by the subsystem or pathway that their identifiers have in BiGG, VMH, KEGG or MetaCyc, so a group may be only a fragment of its pathway.

reaction | equation | compartment | EC | gene rule | PMID
Adenosylhomocysteinase | S-Adenosyl-L-homocysteine + H2O ⇌ Adenosine + L-Homocysteine | cytosol | 3.3.1.1 | WP_022968411.1 | -
Cystathionine beta synthase | L-Homocysteine + L-Serine → L-Cystathionine + H2O | cytosol | 4.2.1.22 | WP_022970317.1 | -
Cystathionine g lyase | L-Cystathionine + H2O → 2-Oxobutanoate + L-Cysteine + Ammonium | cytosol | 4.4.1.1 | WP_022970316.1 | -
Metb1 | L-Cysteine + O Acetyl L homoserine → Acetate + L-Cystathionine + H+ | cytosol | 2.5.1.48 | WP_022970316.1 | -
O-succinylhomoserine lyase (L-cysteine) | L-Cysteine + O-Succinyl-L-homoserine → L-Cystathionine + H+ + Succinate | cytosol | 2.5.1.48 | WP_022969398.1 or WP_022970316.1 | -
Methionine synthase | 5-Methyltetrahydrofolate + L-Homocysteine → H+ + L-Methionine + 5,6,7,8-Tetrahydrofolate | cytosol | 2.1.1.13 | WP_051130407.1 | -
Methionine adenosyltransferase | ATP + H2O + L-Methionine → S-Adenosyl-L-methionine + Phosphate + Diphosphate | cytosol | 2.5.1.6 | WP_022968403.1 | -
Methionine oxidation (spontaneous) | Hydrogen peroxide + L-Methionine → H2O + L-Methionine Sulfoxide | cytosol | - | none (spontaneous) | -
L-methionine-S-oxide reductase | L-Methionine Sulfoxide + Reduced thioredoxin → H2O + L-Methionine + Oxidized thioredoxin | cytosol | 1.8.4.14 | WP_022967687.1 or WP_081644596.1 or (WP_022967687.1 and WP_022968117.1) or (WP_022967687.1 and WP_022969416.1) | -
Methionine oxidation 2 (spontaneous) | Hydrogen peroxide + L-Methionine → H2O + L-methionine-R-sulfoxide | cytosol | - | none (spontaneous) | -
L-methionine-R-sulfoxide reductase | L-methionine-R-sulfoxide + Reduced thioredoxin → H2O + L-Methionine + Oxidized thioredoxin | cytosol | 1.8.4.14 | WP_022967687.1 or (WP_022967697.1 and WP_022968117.1) or (WP_022967697.1 and WP_022969416.1) | -
METS | 5-Methyltetrahydrofolate + L-Homocysteine → L-Methionine + 5,6,7,8-Tetrahydrofolate | cytosol | 2.1.1.13 | WP_051130407.1 | -
Homoserine O trans acetylase | Acetyl-CoA + L-Homoserine ⇌ CoA + O Acetyl L homoserine | cytosol | 2.3.1.31 | WP_022968876.1 or (WP_022968806.1 and WP_022968876.1) | -
O acetylhomoserine  thiol  lyase | Hydrogen sulfide + O Acetyl L homoserine → Acetate + H+ + L-Homocysteine | cytosol | 2.5.1.49 | WP_022970316.1 | -
Homoserine O-succinyltransferase | L-Homoserine + Succinyl-CoA → CoA + O-Succinyl-L-homoserine | cytosol | 2.3.1.46 | - | -
O-succinylhomoserine lyase (H2S) | Hydrogen sulfide + O-Succinyl-L-homoserine → H+ + L-Homocysteine + Succinate | cytosol | 2.5.1.48 | WP_022970316.1 | -
O succinylhomoserine lyase  elimination   reversible | H2O + O-Succinyl-L-homoserine → 2-Oxobutanoate + H+ + Ammonium + Succinate | cytosol | 4.2.99.9 | WP_022970316.1 | -

Subsystem: Methionine Metabolism